Organism: Mus musculus (translated from human by orthology)

Regulation collected from pathway and interaction resources:
1. Atm (Serine-protein kinase ATM) acts on [this gene product] [SPIKE; PMID 17525332]
2. Signalling regulators without a cited paper, each activates [this gene product]: Clk2, Gm42878, Mapkapk5, Nek2, Prkaca, Rps6ka4, Rps6kb1, Stk11, Tgfbr2 [PhosphoNetworks, Wang]; Map2k7, Rps6ka2 [Wang]
3. Signalling regulators without a cited paper, each acts on [this gene product]: Mapk1 [iPTMnet]
4. Ar (Androgen receptor) regulates transcription of [this gene product] [HTRIdb; PMID 20610535]
5. E2f4 (Transcription factor E2F4) regulates transcription of [this gene product] [HTRIdb; PMID 17531812]
6. Phosphorylation at Ser387 by Mapk1 [PhosphoSite]
7. Binding partners, no direction known: Chgb [HPRD, SPIKE; PMID 16169070]; Esr1 [HPRD, SPIKE; PMID 12660241]; Map1lc3a [SPIKE; PMID 20562859]; Map1lc3b [SPIKE; PMID 20562859]; Rb1cc1 [SPIKE; PMID 20562859]; Safb [HPRD, Lit-BM-17; PMID 12660241]

Target: Safb2
Identifier: Q80YR5
Protein name: Scaffold attachment factor B2